S-adenosyl-L-methionine biosynthesis in Drosophila mojavensis

Class: Amino-acid biosynthesis. Proteins placed by automatic annotation (unreviewed entries).

Sub-pathway: S-adenosyl-L-methionine from L-methionine
Step 1 of 1: methionine adenosyltransferase (EC 2.5.1.6). Genes: Dmoj\GI16450 (Dmoj_GI16450, B4KFN6)
  L-methionine + ATP + H2O = S-adenosyl-L-methionine + phosphate + diphosphate [RHEA:21080]
